Organism: Clostridium frigidicarnis. Proteins placed by automatic annotation (unreviewed entries).

Sub-pathway: GMP from XMP (L-Gln route)
Step 1 of 1: GMP synthase (glutamine-hydrolyzing) (EC 6.3.5.2). Genes: guaA (SAMN04488528_10631, A0A1I1B3R8)
  XMP + L-glutamine + ATP + H2O = GMP + L-glutamate + AMP + diphosphate + 2 H(+) [RHEA:11680]

Pathway: GMP biosynthesis (purine metabolism) in Clostridium frigidicarnis.
